# Bacterial secretion system - Paracoccus denitrificans
KEGG pathway pde03070
Organism: Paracoccus denitrificans (Prokaryotes > Bacteria > Alphaproteobacteria > Paracoccus)
Projected from a reference pathway through KEGG orthologs, so not all of it need apply to this organism.
Class: Environmental Information Processing > Membrane transport

Gram-negative bacteria secrete a wide range of proteins whose functions include biogenesis of organelles, such as pilli and flagella, nutrient acquisition, virulence, and efflux of drugs and other toxins. Six distinct secretion systems have been shown to mediate protein export through the inner and outer membranes of Gram-negative bacteria. These pathways are highly conserved throughout the Gram-negative bacterial species. In Gram-positive bacteria, secreted proteins are commonly translocated across the single membrane by the Sec pathway or the two-arginine (Tat) pathway.

Genes
- Pden_2727: type I secretion outer membrane protein, TolC family [K12340]
- Pden_1416: protein-export membrane protein SecD [K03072]
- Pden_1415: protein translocase subunit secF [K03074]
- Pden_0741: protein translocase subunit secE/sec61 gamma [K03073]
- Pden_3712: protein translocase subunit secG [K03075]
- Pden_0780: protein translocase subunit secY/sec61 alpha [K03076]
- Pden_1417: protein translocase subunit yajC [K03210]
- Pden_0877: protein translocase subunit yidC [K03217]
- Pden_2599: protein translocase subunit secA [K03070; EC 7.4.2.8]
- Pden_1921: signal recognition particle-docking protein FtsY [K03110]
- Pden_2784: protein translocase subunit secB [K03071]
- Pden_3878: signal recognition particle subunit FFH/SRP54 (srp54) [K03106; EC 3.6.5.4]
- Pden_0907: sec-independent translocation protein mttA/Hcf106 [K03116]
- Pden_0908: twin-arginine translocation protein, TatB subunit [K03117]
- Pden_0909: Sec-independent protein translocase, TatC subunit [K03118]
- Pden_3188: TRAG family protein [K03205; EC 7.4.2.8]
- Pden_1506: TRAG family protein [K03205; EC 7.4.2.8]
- Pden_0142: TRAG family protein [K03205; EC 7.4.2.8]
- Pden_2455: Rhs element Vgr protein [K11904]
- Pden_2445: protein of unknown function DUF796 [K11903]
- Pden_2450: conserved hypothetical protein [K11906]
- Pden_2453: ImcF domain protein [K11891]
- Pden_2452: OmpA/MotB domain protein [K11892]
- Pden_2440: ATPase AAA-2 domain protein [K11907]
